Organism: Davidia involucrata
Source: MapMan bin assignment (PLAZA 5.0)

Genes assigned to this bin (2):
- Dinv24956
- Dinv34202

MapMan bin: Amino acid metabolism > degradation > lysine > D-2-hydroxyglutarate synthase
Identifier: 4.2.4.3
Parent bin: Amino acid metabolism > degradation > lysine
